Organism: Amycolatopsis thermoflava. Proteins placed by automatic annotation (unreviewed entries).

Sub-pathway: sirohydrochlorin from precorrin-2
Step 1 of 1: precorrin-2 dehydrogenase (EC 1.3.1.76). Genes: EDD35_0031 (A0A3N2GMB4)
  precorrin-2 + NAD(+) = sirohydrochlorin + NADH + 2 H(+) [RHEA:15613]

Pathway: siroheme biosynthesis (porphyrin-containing compound metabolism) in Amycolatopsis thermoflava.
